UDP-alpha-D-glucuronate biosynthesis in Marinomonas arctica

Class: Nucleotide-sugar biosynthesis. Proteins placed by automatic annotation (unreviewed entries).

Sub-pathway: UDP-alpha-D-glucuronate from UDP-alpha-D-glucose
Step 1 of 1: UDP-glucose 6-dehydrogenase (EC 1.1.1.22). Genes: IBG28_16435 (A0A7H1J439), IBG28_16590 (A0A7H1J468)
  UDP-alpha-D-glucose + 2 NAD(+) + H2O = UDP-alpha-D-glucuronate + 2 NADH + 3 H(+) [RHEA:23596]
